Organism: Desulfitobacterium metallireducens DSM 15288. Proteins placed by automatic annotation (unreviewed entries).

Sub-pathway: 7,8-dihydroneopterin triphosphate from GTP
Step 1 of 1: GTP cyclohydrolase I (EC 3.5.4.16). Genes: folE (DESME_06610, W0EB74)
  GTP + H2O = 7,8-dihydroneopterin 3'-triphosphate + formate + H(+) [RHEA:17473]

Pathway: 7,8-dihydroneopterin triphosphate biosynthesis (cofactor biosynthesis) in Desulfitobacterium metallireducens DSM 15288.
